Organism: Streptococcus danieliae. Proteins placed by automatic annotation (unreviewed entries).

Sub-pathway: UDP from UMP (UMPK route)
Step 1 of 1: UMP kinase (EC 2.7.4.22). Genes: pyrH (HZY93_05765, A0A7X3G8S5)
  UMP + ATP = UDP + ADP [RHEA:24400]

Sub-pathway: CTP from UDP
Step 2 of 2: CTP synthase (glutamine hydrolyzing) (EC 6.3.4.2). Genes: pyrG (HZY93_02990, A0A7Z0RQH1)
  UTP + L-glutamine + ATP + H2O = CTP + L-glutamate + ADP + phosphate + 2 H(+) [RHEA:26426]
  UTP + NH4(+) + ATP = CTP + ADP + phosphate + 2 H(+) [RHEA:16597]
  L-glutamine + H2O = L-glutamate + NH4(+) [RHEA:15889]

Pathway: CTP biosynthesis via de novo pathway (pyrimidine metabolism) in Streptococcus danieliae.
